Hydrogen sulfide biosynthesis in Xanthomarina spongicola

Class: Sulfur metabolism. Proteins placed by automatic annotation (unreviewed entries).

Sub-pathway: sulfite from sulfate
Step 2 of 3: adenylyl-sulfate kinase (EC 2.7.1.25). Genes: cysC (LX78_00275, A0A316DVH3)
  adenosine 5'-phosphosulfate + ATP = 3'-phosphoadenylyl sulfate + ADP + H(+) [RHEA:24152]
